MapMan bin: Vesicle trafficking > post-Golgi trafficking > target membrane fusion > membrane fusion complexes > Qa-type SNARE components > SYP1-group component
Species: Olea europaea
Database: MapMan bin assignment (PLAZA 5.0)
Identifier: 22.3.5.1.1.1
Parent bin: Vesicle trafficking > post-Golgi trafficking > target membrane fusion > membrane fusion complexes > Qa-type SNARE components

Genes assigned to this bin (11):
Oeu003723.1 Oeu003855.1 Oeu008799.1 Oeu010542.1 Oeu010940.1 Oeu017718.1 Oeu032588.1 Oeu035598.1 Oeu035642.1 Oeu041298.1 Oeu063099.1
